One subsystem of EMBL GEMs Nocardiopsis potens DSM 45234, a genome-scale metabolic model of Nocardiopsis potens DSM 45234: 8 reactions and 3 genes.
The model file names no subsystems; reactions are grouped by the subsystem or pathway that their identifiers have in BiGG, VMH, KEGG or MetaCyc, so a group may be only a fragment of its pathway.

- Reduced FMN + O2 + Taurine → Aminoacetaldehyde + FMN + H+ + H2O + Sulfite in the cytosol. FMNH2 dependent monooxygenase, encoded by WP_017591047.1.
- Aminoacetaldehyde + H2O + NAD+ → Glycine + 2 H+ + NADH in the cytosol. Aminoacetaldehyde oxidation, no gene assigned.
- 8 H+ + Sulfite + 3 Ferredoxin (reduced form 4:2) → 3 H2O + Hydrogen sulfide + 3 Ferredoxin (oxidized form 4:2) in the cytosol. Sulfite reductase (ferredoxin dependent), no gene assigned.
- 5 H+ + 3 NADPH + Sulfite → 3 H2O + Hydrogen sulfide + 3 NADP+ in the cytosol. Sulfite reductase (NADPH2) (EC 1.8.1.2), no gene assigned.
- H2O + Bimane conjugated mycothiol (mtb) → 1D-myo-inositol 2-deoxy-D-glucopyranoside + Acetyl-cystine-bimane in the cytosol. MSHAMID, encoded by WP_081620479.1.
- Acetyl-CoA + Cys-1D-myo-inositol 2-deoxy-D-glucopyranoside → CoA + Mycothiol (reduced) in the cytosol. Mycothiol synthase, encoded by WP_017593222.1.
- 3 H2O + 3 NADP+ + Methanethiol ⇌ 4 H+ + Methanesulfonate + 3 NADPH in the cytosol. Metanesulfonate reductase  NADPH2 (EC 1.8.2.2), no gene assigned.
- H2O + 3'-Phosphoadenylyl sulfate → 2 H+ + Adenosine 3',5'-bisphosphate + Sulfate in the cytosol. PAPSSH (EC 3.6.2.2), no gene assigned.

Subsystem: Sulfur metabolism